Carbohydrate-active enzymes of one genome, by CAZy family (locus or protein name [GenBank protein]).
Glycoside Hydrolases (GH) in 20 proteins; GlycosylTransferases (GT) in 28 proteins; Carbohydrate Esterases (CE) in 3 proteins; Auxiliary Activitys (AA) in 1 proteins; Carbohydrate-Binding Modules (CBM) in 3 proteins

GH2
  C1O70_12185 [AUR32191.1]
GH3
  C1O70_01355 [AUR30230.1]
  C1O70_11085 [AUR31999.1]
GH23
  C1O70_03765 [AUR30673.1]
  C1O70_01615 [AUR30276.1]
  C1O70_09695 [AUR31738.1]
  C1O70_06130 [AUR31093.1]
GH23+CBM50+CBM50
  C1O70_03355 [AUR30598.1]
GH24
  C1O70_10840 [AUR31955.1]
  C1O70_00120 [AUR30010.1]
  C1O70_07045 [AUR31259.1]
  C1O70_10550 [AUR31902.1]
  C1O70_11495 [AUR32077.1]
GH32
  C1O70_14555 (fragment) [AUR32631.1]
GH73
  C1O70_06670 [AUR33328.1]
GH102
  C1O70_02070 [AUR30360.1]
GH103
  C1O70_07945 [AUR31422.1]
GHnc
  C1O70_07710 [AUR31380.1]
  C1O70_15100 [AUR32733.1]
  C1O70_11120 [AUR32006.1]
GT2
  C1O70_06855 [AUR31227.1]
  C1O70_17915 [AUR33448.1]
  C1O70_17935 [AUR33241.1]
  C1O70_09840 [AUR31767.1]
  C1O70_18040 [AUR33259.1]
GT4
  C1O70_07105 [AUR31268.1]
  C1O70_17950 [AUR33243.1]
  C1O70_17955 [AUR33244.1]
GT9
  C1O70_17970 [AUR33247.1]
  C1O70_17945 (RfaQ) [AUR33242.1]
  C1O70_17965 [AUR33246.1]
GT19
  C1O70_02235 [AUR30390.1]
GT25
  C1O70_13975 (fragment) [AUR32520.1]
GT26
  C1O70_16370 [AUR32965.1]
GT28
  C1O70_12625 (MurG) [AUR32273.1]
GT30
  C1O70_17940 [AUR33449.1]
GT51
  C1O70_03205 (MrcB) [AUR30571.1]
  C1O70_13875 (PbpC) [AUR32501.1]
  C1O70_06270 [AUR31119.1]
  C1O70_14020 [AUR32528.1]
  C1O70_17315 [AUR33131.1]
GT56
  C1O70_16380 [AUR32967.1]
GT83
  C1O70_09620 [AUR31727.1]
  C1O70_09605 [AUR31724.1]
GT119
  C1O70_04310 [AUR30768.1]
  C1O70_12630 [AUR32274.1]
GT120
  C1O70_16375 [AUR32966.1]
GT121
  C1O70_17920 [AUR33238.1]
CE9
  C1O70_13075 (NagA) [AUR32359.1]
  C1O70_04475 [AUR30793.1]
CE11
  C1O70_12595 (LpxC) [AUR32267.1]
AA10
  C1O70_17520 [AUR33163.1]
CBM50
  C1O70_07780 [AUR33341.1]
  C1O70_02395 [AUR30417.1]

This is Morganella morganii KC-Tt-01.